Vitamin B12 metabolism in Lactobacillus siliginis DSM 22696
Subsystem of AGORA2 Lactobacillus siliginis DSM 22696, a genome-scale metabolic model of Lactobacillus siliginis DSM 22696, version 2.01. It holds 25 reactions and 11 genes.
Reactions are grouped by the subsystem they have in other AGORA2 strains.

1. adenosylcobyric acid synthase (glutamine-hydrolysing) (ADCYRS), EC 6.3.5.10
   Adenosyl cobyrinate diamide + 4 ATP + 4 L-glutamine + 4 H2O -> adenosyl-cobyric acid + 4 ADP + 4 L-glutamate + 4 H+ + 4 phosphate  (cytoplasm)
   Genes: Lactobacillus_siliginis_DSM_22696__.RAST.CDS.1625

2. adenosylcobinamide-phosphate synthase (ADCPS1), EC 6.3.1.10
   adenosyl-cobyric acid + 1-Aminopropan-2-ol + ATP -> Adenosyl cobinamide + ADP + H+ + phosphate  (cytoplasm)
   Genes: Lactobacillus_siliginis_DSM_22696__.RAST.CDS.1609

3. Adenosyl cobinamide kinase (ADOCBIK), EC 2.7.1.156
   Adenosyl cobinamide + ATP -> Adenosyl cobinamide phosphate + ADP + H+  (cytoplasm)
   Genes: Lactobacillus_siliginis_DSM_22696__.RAST.CDS.1632

4. Adenosyl cobinamide phosphate guanyltransferase (ACBIPGT), EC 2.7.1.156
   Adenosyl cobinamide phosphate + GTP + H+ -> Adenosine-GDP-cobinamide + Diphosphate  (cytoplasm)
   Genes: Lactobacillus_siliginis_DSM_22696__.RAST.CDS.1632

5. Adenosylcobalamin 5-phosphate synthase (ADOCBLS), EC 3.1.3.73
   Adenosine-GDP-cobinamide + N1-(alpha-D-ribosyl)-5,6-dimethylbenzimidazole -> Adenosylcobalamin + GMP + H+  (cytoplasm)

6. Adenosyl cobinamide kinase (GTP) (ADOCBIK2), EC 2.7.1.156
   Adenosyl cobinamide + GTP -> Adenosyl cobinamide phosphate + GDP + H+  (cytoplasm)
   Genes: Lactobacillus_siliginis_DSM_22696__.RAST.CDS.1632

7. Cobinamide adenyltransferase (CBIAT), EC 2.5.1.17
   ATP + Cobinamide + H+ <-> Adenosyl cobinamide + triphosphate(5-)  (cytoplasm)

8. adenosylcobinamide-phosphate synthase (ADCPS2), EC 6.3.1.10
   adenosyl-cobyric acid + D-1-Aminopropan-2-ol O-phosphate + ATP -> Adenosyl cobinamide phosphate + ADP + H+ + phosphate  (cytoplasm)
   Genes: Lactobacillus_siliginis_DSM_22696__.RAST.CDS.1609

9. precorrin-6A reductase (CPC6R), EC 1.3.1.54
   cobalt-precorrin 6 + H+ + NADPH -> cobalt-dihydro-precorrin 6 + NADP+  (cytoplasm)
   Genes: Lactobacillus_siliginis_DSM_22696__.RAST.CDS.1617

10. precorrin-8X methylmutase (CPC8MM), EC 5.4.1.2
   cobalt-precorrin 8 <-> Cobyrinate  (cytoplasm)
   Genes: Lactobacillus_siliginis_DSM_22696__.RAST.CDS.1610

11. precorrin-3B C17-methyltransferase (PC17M), EC 2.1.1.131
   S-Adenosyl-L-methionine + Precorrin 3B -> S-Adenosyl-L-homocysteine + 3 H+ + Precorrin 4  (cytoplasm)
   Genes: Lactobacillus_siliginis_DSM_22696__.RAST.CDS.1616

12. S adenosyl L methionine precorrin 1 C methyltransferase (P1CM)
   S-Adenosyl-L-methionine + Precorrin 1 <-> S-Adenosyl-L-homocysteine + dihydrosirohydrochlorin  (cytoplasm)
   Genes: Lactobacillus_siliginis_DSM_22696__.RAST.CDS.1618

13. S adenosyl L methionine uroporphyrinogen III C methyltransferase (UPP3MT3)
   S-Adenosyl-L-methionine + Uroporphyrinogen III <-> S-Adenosyl-L-homocysteine + H+ + Precorrin 1  (cytoplasm)
   Genes: Lactobacillus_siliginis_DSM_22696__.RAST.CDS.1618

14. precorrin-2 C20-methyltransferase (PC20M), EC 2.1.1.130
   S-Adenosyl-L-methionine + dihydrosirohydrochlorin -> S-Adenosyl-L-homocysteine + H+ + Precorrin 3 A  (cytoplasm)
   Genes: Lactobacillus_siliginis_DSM_22696__.RAST.CDS.1620

15. sirohydrochlorin dehydrogenase (NAD) (SHCHD2), EC 1.3.1.76, 2.1.1.107
   dihydrosirohydrochlorin + NAD+ -> H+ + NADH + sirohydrochlorin  (cytoplasm)

16. sirohydrochlorin cobaltochelatase, irreversible (SHCHCC2), EC 4.99.1.3
   Co2+ + sirohydrochlorin -> cobalt-precorrin 2 + H+  (cytoplasm)
   Genes: Lactobacillus_siliginis_DSM_22696__.RAST.CDS.1619

17. precorrin-2 C20-methyltransferase (CPC2MT), EC 2.1.1.130
   S-Adenosyl-L-methionine + cobalt-precorrin 2 -> S-Adenosyl-L-homocysteine + cobalt-precorrin 3 + H+  (cytoplasm)
   Genes: Lactobacillus_siliginis_DSM_22696__.RAST.CDS.1620

18. precorrin-3B C17-methyltransferase (CPC3MT), EC 2.1.1.131
   S-Adenosyl-L-methionine + cobalt-precorrin 3 -> S-Adenosyl-L-homocysteine + cobalt-precorrin 4  (cytoplasm)
   Genes: Lactobacillus_siliginis_DSM_22696__.RAST.CDS.1616

19. precorrin-4 C11-methyltransferase (CPC4MT), EC 2.1.1.133
   S-Adenosyl-L-methionine + cobalt-precorrin 4 -> S-Adenosyl-L-homocysteine + cobalt-precorrin 5 + H+  (cytoplasm)
   Genes: Lactobacillus_siliginis_DSM_22696__.RAST.CDS.1614

20. sirohydrochlorin ferrochelatase (SHCHF), EC 2.1.1.107, 1.3.1.76, 4.99.1.4
   Fe2+ + sirohydrochlorin -> 3 H+ + Siroheme  (cytoplasm)
   Genes: Lactobacillus_siliginis_DSM_22696__.RAST.CDS.1619

21. precorrin-4 C11-methyltransferase (PC11M), EC 2.1.1.133
   S-Adenosyl-L-methionine + Precorrin 4 -> S-Adenosyl-L-homocysteine + H+ + Precorrin 5  (cytoplasm)
   Genes: Lactobacillus_siliginis_DSM_22696__.RAST.CDS.1614

22. precorrin-6A reductase (PC6AR), EC 1.3.1.54
   H+ + NADPH + Precorrin 6A -> NADP+ + Precorrin 6B  (cytoplasm)
   Genes: Lactobacillus_siliginis_DSM_22696__.RAST.CDS.1617

23. precorrin-8X methylmutase (PC8XM), EC 5.4.1.2
   H+ + Precorrin 8 -> Hydrogenobyrinate  (cytoplasm)
   Genes: Lactobacillus_siliginis_DSM_22696__.RAST.CDS.1610

24. alpha-ribazole 5-phosphate phosphatase (RZ5PP), EC 3.1.3.-
   N1-(5-Phospho-alpha-D-ribosyl)-5,6-dimethylbenzimidazole + H2O -> phosphate + N1-(alpha-D-ribosyl)-5,6-dimethylbenzimidazole  (cytoplasm)

25. threonine-phosphate decarboxylase (THRPD), EC 4.1.1.81
   H+ + L-Threonine O-3-phosphate -> D-1-Aminopropan-2-ol O-phosphate + CO2  (cytoplasm)
   Genes: Lactobacillus_siliginis_DSM_22696__.RAST.CDS.1607